# Arachidonic acid metabolism - Apis mellifera (honey bee)
KEGG pathway ame00590
Organism: Apis mellifera (honey bee) (Eukaryotes > Animals > Insects > Hymenoptera)
Genes are placed on KEGG's reference pathway by orthology. The organism may not use every step.
Class: Metabolism > Lipid metabolism

Reactions:
  Phosphatidylcholine <=> Arachidonate. Phosphatidylcholine + H2O <=> 1-Acyl-sn-glycero-3-phosphocholine + Arachidonate (R01317, EC 3.1.1.4). Catalysed by secretory phospholipase A2: Pla2 (406141), GXIVsPLA2 (409614), 552242, 409277, 100577717, 724436, 409307; phospholipase B1, membrane-associated: 725668; calcium-independent phospholipase A2: iPLA2-VIA (410570).
  Prostaglandin H2 <=> Prostaglandin E2 (R02265, EC 5.3.99.3). Catalysed by microsomal prostaglandin-E synthase 2: Su(P) (726977); cytosolic prostaglandin-E synthase: p23 (552470).
  Prostaglandin E2 => Prostaglandin F2alpha. Prostaglandin F2alpha + NADP+ <=> Prostaglandin E2 + NADPH + H+ (R02581, EC 1.1.1.184, 1.1.1.189). Catalysed by carbonyl reductase 1: 551072.
  Prostaglandin H2 <=> Prostaglandin D2 (R02266, EC 5.3.99.2). Catalysed by prostaglandin-H2 D-isomerase / glutathione transferase: GstS1 (552304), GstS4 (411045), 552283.
  Leukotriene C4 => Leukotriene D4. Leukotriene C4 + H2O <=> Leukotriene D4 + L-Glutamate (R09875, EC 3.4.19.14). Catalysed by gamma-glutamyltranspeptidase / glutathione hydrolase / leukotriene-C4 hydrolase: 726158, 410096.
